Flavonoid biosynthesis in Asparagus officinalis

Class: Secondary metabolite biosynthesis. Proteins placed by automatic annotation (unreviewed entries).

Other members. Genes: AoCHI (A0A2Z6FCD2), A4U43_C07F3170 (A0A5P1EC45)
